Organism: Methanosphaera stadtmanae DSM 3091. Proteins placed by automatic annotation (unreviewed entries).

Sub-pathway: methane from methyl-coenzyme M
Step 1 of 1: coenzyme-B sulfoethylthiotransferase (EC 2.8.4.1). Genes: mrtA (Msp_0321, Q2NHZ8), mrtG (Msp_0320, Q2NHZ9), mrtB (Msp_0318, Q2NI03)
  coenzyme B + methyl-coenzyme M = coenzyme M-coenzyme B heterodisulfide + methane [RHEA:12532]

Pathway: methyl-coenzyme M reduction (one-carbon metabolism) in Methanosphaera stadtmanae DSM 3091.
